Organism: Pelagibacterium halotolerans B2, genome GCF_000230555.1 (Alphaproteobacteria); 21 of 21 orthologous groups of one pathway present.

- RpsA, Ribosomal protein S1 (COG0539): KKY_RS16915 (WP_014132604.1, 567 aa)
- RpsB, Ribosomal protein S2 (COG0052): KKY_RS06430 (WP_014130507.1, 266 aa)
- RpsC, Ribosomal protein S3 (COG0092): KKY_RS08070 (WP_014130830.1, 236 aa)
- RpsD, Ribosomal protein S4 or related protein (COG0522): KKY_RS08885 (WP_014130992.1, 205 aa)
- RpsE, Ribosomal protein S5 (COG0098): KKY_RS08015 (WP_014130819.1, 176 aa)
- RpsF, Ribosomal protein S6 (COG0360): KKY_RS04860 (WP_014130193.1, 124 aa)
- RpsG, Ribosomal protein S7 (COG0049): KKY_RS08120 (WP_014130840.1, 156 aa)
- RpsH, Ribosomal protein S8 (COG0096): KKY_RS08030 (WP_014130822.1, 132 aa)
- RpsI, Ribosomal protein S9 (COG0103): KKY_RS05550 (WP_014130336.1, 159 aa)
- RpsJ, Ribosomal protein S10 (COG0051): KKY_RS08105 (WP_014130837.1, 102 aa)
- RpsK, Ribosomal protein S11 (COG0100): KKY_RS07985 (WP_014130813.1, 130 aa)
- RpsL, Ribosomal protein S12 (COG0048): KKY_RS08125 (WP_041528652.1, 123 aa)
- RpsM, Ribosomal protein S13 (COG0099): KKY_RS07990 (WP_014130814.1, 122 aa)
- RpsN, Ribosomal protein S14 (COG0199): KKY_RS08035 (WP_014130823.1, 101 aa)
- RpsO, Ribosomal protein S15P/S13E (COG0184): KKY_RS16790 (WP_014132577.1, 89 aa)
- RpsP, Ribosomal protein S16 (COG0228): KKY_RS15995 (WP_014132415.1, 139 aa)
- RpsQ, Ribosomal protein S17 (COG0186): KKY_RS08055 (WP_014130827.1, 77 aa)
- RpsR, Ribosomal protein S18 (COG0238): KKY_RS04855 (WP_041529114.1, 82 aa)
- RpsS, Ribosomal protein S19 (COG0185): KKY_RS08080 (WP_014130832.1, 92 aa)
- RpsT, Ribosomal protein S20 (COG0268): KKY_RS16660 (WP_041528855.1, 88 aa)
- RpsU, Ribosomal protein S21 (COG0828): KKY_RS12160 (WP_041529391.1, 74 aa)

Pathway or system: Ribosome 30S subunit.
